phytyl diphosphate biosynthesis

Organism: Solanum lycopersicum
Source: TomatoCyc table of 20230103 (computationally predicted pathway/genome database)

Identifier: PWY-5063
Synonyms: phytyl pyrophosphate biosynthesis; phytyl-PP biosynthesis
Pathway class: Phytyl Diphosphate Biosynthesis
Part of: superpathway of phylloquinol biosynthesis
Linked pathways: phytyl diphosphate -> chlorophyll a biosynthesis I -> vitamin E biosynthesis (tocopherols) -> phylloquinol biosynthesis
Evidence in the reference record: author statement, computational
References: PMID 15568974

Summary (from the reference record of this pathway):
General information: The phytyl chain is an essential component in the structure of the diverse group of prenyllipids such as chlorophylls, tocopherols and phylloquinone [PMID 9492312]. The phytyl chain allows for the insertion of those compounds into the hydrophobic core of membranes such as the plastid membrane of chloroplasts and etioplasts. Two date, in the case of the formation of chlorophylls, two pathways of prenylation have been considered: a) the first concerns the prenylation of chlorophyllide a with geranylgeranyl diphosphate (GGPP) to form geranylgeranyl-chlorophyllide a, this latter being then converted through several successive steps of reduction to form chlorophyll a (see chlorophyll a biosynthesis II), and b) the second first converts geranylgeranyl diphosphate to phytyl diphosphate (phyPP, this pathway), this latter compound being prenylated to chlorophyllide a to form chlorophyll a. The former route was detected in plant etioplasts [PMID 7408876], whilst the second was reported in chloroplasts (where tocopherol [PMID 7447462] and phylloquinone [PMID 7274213] also appear to be using route of prenylation using preformed phyPP). Enzyme information: In Arabidopsis thaliana a multifunctional enzyme was shown to be able to catalyze the multiple reduction steps in both routes: GGPP to phyPP as well as GG-chlorophyllide a to chlorophyll a [PMID 9492312].

Reaction steps:
1. geranylgeranyl diphosphate + NADPH + H+ => dihydrogeranylgeranyl diphosphate + NADP+ (EC 1.3.1; RXN-7658)
   enzyme: enzyme, encoded by Solyc01g088310.3, Solyc03g115980.1
2. dihydrogeranylgeranyl diphosphate + NADPH + H+ => tetrahydrogeranylgeranyl diphosphate + NADP+ (EC 1.3.1; RXN-7659)
   enzyme: enzyme, encoded by Solyc01g088310.3, Solyc03g115980.1
3. tetrahydrogeranylgeranyl diphosphate + NADPH + H+ => phytyl diphosphate + NADP+ (EC 1.3.1; RXN-7660)
   enzyme: enzyme, encoded by Solyc01g088310.3, Solyc03g115980.1

Genes (2): Solyc01g088310, Solyc03g115980
